Lipoprotein biosynthesis (N-acyl transfer) in Caldichromatium japonicum

Class: Protein modification. Proteins placed by automatic annotation (unreviewed entries).

Member: apolipoprotein N-acyltransferase (EC 2.3.1.269). Genes: lnt (GWK36_08665, A0A6G7VDJ9)
  N-terminal S-1,2-diacyl-sn-glyceryl-L-cysteinyl-[lipoprotein] + a glycerophospholipid = N-acyl-S-1,2-diacyl-sn-glyceryl-L-cysteinyl-[lipoprotein] + a 2-acyl-sn-glycero-3-phospholipid + H(+) [RHEA:48228]
